Protein biosynthesis > organelle machinery > mitochondrial ribosome > large ribosomal subunit proteome > component mtRPL28
Utricularia gibba, MapMan bin assignment (PLAZA 5.0)

Identifier: 17.7.1.1.25
Parent bin: Protein biosynthesis > organelle machinery > mitochondrial ribosome > large ribosomal subunit proteome

Genes assigned to this bin (1):
- unitig_46.g18530
